Pyridoxine 5'-phosphate biosynthesis in Treponema brennaborense DSM 12168

Class: Cofactor biosynthesis. Proteins placed by automatic annotation (unreviewed entries).

Sub-pathway: pyridoxine 5'-phosphate from D-erythrose 4-phosphate
Step 3 of 5: phosphoserine transaminase (EC 2.6.1.52). Genes: serC (Trebr_2216, F4LL53)
  O-phospho-L-serine + 2-oxoglutarate = 3-phosphooxypyruvate + L-glutamate [RHEA:14329]
  4-(phosphooxy)-L-threonine + 2-oxoglutarate = (R)-3-hydroxy-2-oxo-4-phosphooxybutanoate + L-glutamate [RHEA:16573]
